Tryptophan metabolism - Ochrobactrum sp. MT180101
KEGG pathway ocr00380
Organism: Ochrobactrum sp. MT180101 (Prokaryotes > Bacteria > Alphaproteobacteria > Ochrobactrum)
Derived from the reference map by orthology, which does not show that the pathway is active here.
Class: Metabolism > Amino acid metabolism

## Reactions
3-Hydroxy-L-kynurenine => 3-Hydroxyanthranilate. 3-Hydroxy-L-kynurenine + H2O <=> 3-Hydroxyanthranilate + L-Alanine (R02668, EC 3.7.1.3). Catalysed by kynureninase: HGK82_22865.
3-Hydroxyanthranilate => 2-Amino-3-carboxymuconate semialdehyde. 3-Hydroxyanthranilate + Oxygen <=> 2-Amino-3-carboxymuconate semialdehyde (R02665, EC 1.13.11.6). Catalysed by 3-hydroxyanthranilate 3,4-dioxygenase: HGK82_15135.
3-Hydroxyanthranilate => Cinnavalininate. 2 3-Hydroxyanthranilate + 4 Oxygen <=> Cinnavalininate + 2 Superoxide + 2 Hydrogen peroxide + 2 H+ (R02670, EC 1.11.1.6). Catalysed by catalase: HGK82_18395.
Indole-3-acetaldehyde => Indole-3-acetate. Indole-3-acetaldehyde + NAD+ + H2O <=> Indole-3-acetate + NADH + H+ (R02678, EC 1.2.1.3). Catalysed by aldehyde dehydrogenase (NAD+): HGK82_09560, HGK82_17245, HGK82_21380, HGK82_24205.
(Indol-3-yl)acetamide => Indole-3-acetate. (Indol-3-yl)acetamide + H2O <=> Indole-3-acetate + Ammonia (R03096, EC 3.5.1.4). Catalysed by amidase: HGK82_14410, HGK82_19030.
L-Formylkynurenine => Formylanthranilate. L-Formylkynurenine + H2O <=> Formylanthranilate + L-Alanine (R03936, EC 3.7.1.3). Catalysed by kynureninase: HGK82_22865.
L-Kynurenine => Anthranilate. L-Kynurenine + H2O <=> Anthranilate + L-Alanine (R00987, EC 3.7.1.3). Catalysed by kynureninase: HGK82_22865.
3-Hydroxykynurenamine => 4,8-Dihydroxyquinoline. 3-Hydroxykynurenamine + Oxygen <=> 4,8-Dihydroxyquinoline + Ammonia + Hydrogen peroxide (R04907, EC 1.4.3.4). Catalysed by monoamine oxidase: HGK82_24620.
2-Oxoadipate => Glutaryl-CoA. 2-Oxoadipate + CoA + NAD+ <=> Glutaryl-CoA + CO2 + NADH + H+ (R01933, EC 1.2.1.-). Catalysed by dihydrolipoyl dehydrogenase: lpdA (HGK82_05595), HGK82_11390, lpdA (HGK82_20250); 2-oxoglutarate dehydrogenase E2 component (dihydrolipoamide succinyltransferase): odhB (HGK82_11410).
Glutaryl-CoA => Crotonoyl-CoA. Glutaryl-CoA + Electron-transferring flavoprotein <=> Crotonoyl-CoA + Reduced electron-transferring flavoprotein + CO2 (R02488, EC 1.3.8.6). Catalysed by glutaryl-CoA dehydrogenase: HGK82_05085.
Crotonoyl-CoA => (S)-3-Hydroxybutanoyl-CoA. (S)-3-Hydroxybutanoyl-CoA <=> Crotonoyl-CoA + H2O (R03026, EC 4.2.1.17). Catalysed by enoyl-CoA hydratase: HGK82_12405; 3-hydroxyacyl-CoA dehydrogenase / enoyl-CoA hydratase / 3-hydroxybutyryl-CoA epimerase: HGK82_22905.
(S)-3-Hydroxybutanoyl-CoA => Acetoacetyl-CoA. (S)-3-Hydroxybutanoyl-CoA + NAD+ <=> Acetoacetyl-CoA + NADH + H+ (R01975, EC 1.1.1.35). Catalysed by 3-hydroxyacyl-CoA dehydrogenase / enoyl-CoA hydratase / 3-hydroxybutyryl-CoA epimerase: HGK82_22905.
Acetoacetyl-CoA => Acetyl-CoA. 2 Acetyl-CoA <=> CoA + Acetoacetyl-CoA (R00238, EC 2.3.1.9). Catalysed by acetyl-CoA C-acetyltransferase: HGK82_06820, HGK82_10385, HGK82_18660, HGK82_22910.
5-Hydroxykynurenamine => 4,6-Dihydroxyquinoline. 5-Hydroxykynurenamine + H2O + Oxygen <=> 4,6-Dihydroxyquinoline + Ammonia + Hydrogen peroxide + H2O (R04908, EC 1.4.3.4). Catalysed by monoamine oxidase: HGK82_24620.
Serotonin => 5-Hydroxyindoleacetaldehyde. Serotonin + H2O + Oxygen <=> 5-Hydroxyindoleacetaldehyde + Ammonia + Hydrogen peroxide (R02908, EC 1.4.3.4). Catalysed by monoamine oxidase: HGK82_24620.
5-Hydroxyindoleacetaldehyde => 5-Hydroxyindoleacetate. 5-Hydroxyindoleacetaldehyde + NAD+ + H2O <=> 5-Hydroxyindoleacetate + H+ + NADH (R04903, EC 1.2.1.3). Catalysed by aldehyde dehydrogenase (NAD+): HGK82_09560, HGK82_17245, HGK82_21380, HGK82_24205.
Tryptamine => Indole-3-acetaldehyde. Tryptamine + H2O + Oxygen <=> Indole-3-acetaldehyde + Ammonia + Hydrogen peroxide (R02173, EC 1.4.3.4). Catalysed by monoamine oxidase: HGK82_24620.

## Compounds on the reference map, across all species
Acetyl-CoA; L-Tryptophan; Anthranilate; 2-Oxoadipate; L-Kynurenine; Indolepyruvate; Acetoacetyl-CoA; Tryptamine; Indole; Glutaryl-CoA; 3-Hydroxyanthranilate; Indole-3-acetaldehyde; 5-Hydroxy-L-tryptophan; Serotonin; Crotonoyl-CoA; Indole-3-acetate; Indole-3-ethanol; N-Acetylserotonin; 7,8-Dihydroxykynurenate; (S)-3-Hydroxybutanoyl-CoA; 7,8-Dihydro-7,8-dihydroxykynurenate; 4-(2-Aminophenyl)-2,4-dioxobutanoate; Melatonin; 4-Hydroxy-2-quinolinecarboxylic acid; 2-Aminophenol; 2-Aminophenoxazin-3-one; N-Acetylisatin; 2-Aminomuconate; N-Acetylindoxyl; Xanthurenic acid; (Indol-3-yl)acetamide; L-Formylkynurenine; 2,3-Dihydroxyindole; Indole-3-acetaldehyde oxime; 3-Indoleacetonitrile; 3-Hydroxy-L-kynurenine; (Indol-3-yl)glycolaldehyde; gamma-Oxalocrotonate; 2-Formylaminobenzaldehyde; Quinolinate; 2-Aminomuconate semialdehyde; 2-Amino-3-carboxymuconate semialdehyde; 5-Hydroxyindoleacetaldehyde; 5-Hydroxyindoleacetate; 3-Hydroxykynurenamine; 4,8-Dihydroxyquinoline; 5-Hydroxykynurenamine; 4,6-Dihydroxyquinoline; Cinnavalininate; 5-(3'-Carboxy-3'-oxopropenyl)-4,6-dihydroxypicolinate; Formyl-N-acetyl-5-methoxykynurenamine; 6-Hydroxymelatonin; 3-Methylindolepyruvate; 4-(2-Amino-3-hydroxyphenyl)-2,4-dioxobutanoate; 5-Hydroxyindolepyruvate; Formyl-5-hydroxykynurenamine; 5-Hydroxy-N-formylkynurenine; 5-Hydroxykynurenine; 4-(2-Amino-5-hydroxyphenyl)-2,4-dioxobutanoate; Formylanthranilate; 5-(2'-Formylethyl)-4,6-dihydroxypicolinate; 5-(2'-Carboxyethyl)-4,6-dihydroxypicolinate; 5-(3'-Carboxy-3'-oxopropyl)-4,6-dihydroxypicolinate; Indoxyl; 5-Methoxytryptamine; 5-Methoxyindoleacetate; 6-Hydroxykynurenate; 8-Methoxykynurenate; 3-Methoxyanthranilate; 5-Hydroxyindoleacetylglycine; 3-Methyldioxyindole; 2-Formaminobenzoylacetate; Glucobrassicin; N-Methylserotonin; N-Methyltryptamine; Skatole; Picolinic acid; Indolylmethylthiohydroximate; Indolylmethyl-desulfoglucosinolate; S-(Indolylmethylthiohydroximoyl)-L-cysteine; N-Hydroxyl-tryptamine; (R)-(Indol-3-yl)lactate; 2-Oxoindole-3-acetate

## Related pathways
Glycolysis / Gluconeogenesis; Benzoate degradation; Phenylalanine, tyrosine and tryptophan biosynthesis; Aminobenzoate degradation; Nicotinate and nicotinamide metabolism
